Clusters of the STRING functional association network
Organism: Felis catus

RNA recognition motif domain: SRSF3, PTBP1, SRSF1, TRA2A, TRA2B, SRSF9, RBM47, HNRNPK, HNRNPH2, PCBP1, SRSF7, SYNCRIP, HNRNPAB, M3X8I2_FELCA, SRSF4, HNRNPF, SRPK1, SRSF6, SRSF5, ENSFCAP00000030387, HNRNPH3, HNRNPR, HNRNPL, LOC101090873, CELF1, ENSFCAP00000039660, HNRNPC, RALY, SRSF10, HNRNPA2B1, HNRNPD, PCBP2, SRSF2, YBX1, HNRNPU, SRSF11, HNRNPH1
Mixed, incl. Negative regulation of mRNA splicing, via spliceosome, and Zinc finger, CHHC-type: SRSF3, PTBP1, SRSF1, TRA2A, TRA2B, SRSF9, RBM47, HNRNPK, HNRNPH2, PCBP1, SRSF7, SYNCRIP, HNRNPAB, M3X8I2_FELCA, SRSF4, HNRNPF, SRPK1, SRSF6, SRSF5, ENSFCAP00000030387, HNRNPH3, HNRNPR, HNRNPL, SRSF10, HNRNPA2B1, HNRNPD, PCBP2, SRSF2, YBX1, HNRNPU, SRSF11, HNRNPH1
Mixed, incl. Negative regulation of mRNA splicing, via spliceosome, and CRD-mediated mRNA stabilization: SRSF3, PTBP1, SRSF1, TRA2A, TRA2B, SRSF9, HNRNPK, SRSF7, SYNCRIP, M3X8I2_FELCA, SRSF4, HNRNPF, SRPK1, SRSF6, SRSF5, ENSFCAP00000030387, HNRNPH3, HNRNPR, HNRNPL, SRSF10, HNRNPA2B1, HNRNPD, PCBP2, SRSF2, YBX1, HNRNPU, SRSF11
Mixed, incl. Negative regulation of mRNA splicing, via spliceosome, and Primary miRNA processing: SRSF3, SRSF1, TRA2A, TRA2B, SRSF9, SRSF7, M3X8I2_FELCA, SRSF4, SRSF5, ENSFCAP00000030387, SRSF10, SRSF2, SRSF11
Mixed, incl. Cerebral cortex regionalization, and Primary miRNA processing: TRA2B, SRSF9, M3X8I2_FELCA, SRSF5, ENSFCAP00000030387, SRSF2
Mixed, incl. MAGE homology domain, and Establishment of Sister Chromatid Cohesion: SMC1B, NIPBL, NCAPG2, MAU2, PLK3, SMC3, NCAPH2, RAD21, SMC6, SMC1A, ESCO2, M3WRM7_FELCA, MAGEL2, RAD21L1, REC8, PDS5A, STAG3, LOC493964, NCAPG, CDCA5, LOC493792, SMC5, SMC4, ESCO1, PDS5B, SMC2, MAGED1, NCAPH, WAPL, MAGEB17, NSMCE4A, NCAPD3, ENSFCAP00000046143, STAG2, ENSFCAP00000051917, STAG1, LOC111559179, LSP1, CTCFL, NSMCE1, ENSFCAP00000055953, ENSFCAP00000055987, LOC101096210, NSMCE2, MAGEB18, MAGEF1, ENSFCAP00000059675, MAGEB3, NCAPD2
Mixed, incl. Heterogeneous nuclear ribonucleoprotein Q acidic domain, and HnRNP-L/PTB: PTBP1, HNRNPK, SYNCRIP, HNRNPF, HNRNPH3, HNRNPR, HNRNPL, HNRNPA2B1, HNRNPD, PCBP2, YBX1, HNRNPU
Mixed, incl. Heterogeneous nuclear ribonucleoprotein Q acidic domain, and Protein localization to spindle microtubule: HNRNPK, SYNCRIP, HNRNPR, HNRNPL, HNRNPA2B1, HNRNPU
TAF15/EWS/TLS family, and Importin beta family: FUS, MATR3, ENSFCAP00000040164, TNPO1, TAF15
Mixed, incl. Establishment of Sister Chromatid Cohesion, and Condensin complex: SMC1B, NIPBL, NCAPG2, MAU2, PLK3, SMC3, NCAPH2, RAD21, SMC6, SMC1A, ESCO2, M3WRM7_FELCA, MAGEL2, RAD21L1, REC8, PDS5A, STAG3, NCAPG, CDCA5, LOC493792, SMC5, SMC4, ESCO1, PDS5B, SMC2, MAGED1, NCAPH, WAPL, NSMCE4A, NCAPD3, ENSFCAP00000046143, STAG2, STAG1, LOC111559179, LSP1, CTCFL, NSMCE1, ENSFCAP00000055953, LOC101096210, NSMCE2, MAGEB18, MAGEF1, MAGEB3, NCAPD2
Mixed, incl. Splicing factor ELAV/Hu, and TAF15/EWS/TLS family: HNRNPUL2, ELAVL3, M3X3M7_FELCA, M3XE40_FELCA, ELAVL4, EWSR1
Establishment of Sister Chromatid Cohesion, and Condensin complex: SMC1B, NIPBL, NCAPG2, MAU2, SMC3, NCAPH2, RAD21, SMC1A, ESCO2, RAD21L1, REC8, PDS5A, STAG3, NCAPG, CDCA5, SMC4, ESCO1, PDS5B, SMC2, NCAPH, WAPL, NCAPD3, STAG2, STAG1, NCAPD2
Domain in DSRM or ZnF_C2H2 domain containing proteins, and La protein, xRRM domain: ILF3, ILF2, ERH, SSB, ELAVL1
Cohesin Loading onto Chromatin, and Nuclear cohesin complex: SMC1B, NIPBL, MAU2, SMC3, RAD21, SMC1A, ESCO2, RAD21L1, REC8, PDS5A, STAG3, CDCA5, PDS5B, WAPL, STAG2, STAG1
Ras GTPase-activating protein-binding protein, and Caprin: G3BP2, TIA1, CAPRIN1, USP10, G3BP1
Nuclear cohesin complex, and Sister chromatid cohesion protein Pds5: SMC1B, SMC3, RAD21, SMC1A, REC8, PDS5A, STAG3, PDS5B, WAPL, STAG2, STAG1
Mixed, incl. G protein-coupled receptor 153/162, and Tumor protein p63-regulated gene 1-like: GPR153, ACOT7, DDX51, TPRG1L, RER1
tRNA-splicing ligase complex: RTRAF, FAM98A, CA3H2orf49, RTCB, FAM98B, DDX1
Mixed, incl. DNA polymerase family X, beta-like, and Lipophagy: POLL, DQX1, TTC31, WDR11, AUP1
Cohesin complex: SMC3, RAD21, SMC1A, STAG2, STAG1
Mixed, incl. mRNA 3-end processing by stem-loop binding and cleavage, and Cap-dependent translational initiation: HINFP, PCNX3, ZNF318, LOC101100726, ZNF473, LOC101087194, ZFHX4, MIF4GD, YLPM1, SLBP, ENSFCAP00000053688, LSM11, LSM10
mRNA 3-end processing by stem-loop binding and cleavage: ZNF473, LOC101087194, SLBP, LSM11, LSM10
Mixed, incl. Deadenylation of mRNA, and TP53 regulates transcription of additional cell cycle genes whose exact role in the p53 pathway remain uncertain: CNOT7, CNOT8, CNOT6, RPS6, EIF4E1B, TOB2, GIGYF1, CNOT11, EIF4G1, EIF4EBP1, PAN2, TNRC6C, EIF4A2, CNOT3, PUM2, M3WTU8_FELCA, NCL, EIF4G2, EIF4H, CNOT1, RPS6KB1, NPM1, M3X834_FELCA, BTG3, ENSFCAP00000026456, EIF4E3, CNOT9, CNOT2, CNOT4, PABPC1L, EIF4G3, PAN3, PABPC1, LARP1, EIF4E, EIF4B, ENSFCAP00000047497, EIF4E2, CNOT10, GIGYF2, TOB1, CNOT6L, EIF4A1, EEF2K, NANOS1, SCRN2, EIF4EBP2, PABPC4, ENSFCAP00000058166, LRRC27, PRAM1
Deadenylation of mRNA, and Eukaryotic translation initiation factor 4F complex: RPS6, EIF4E1B, EIF4G1, EIF4EBP1, PAN2, EIF4A2, M3WTU8_FELCA, NCL, EIF4G2, EIF4H, RPS6KB1, NPM1, ENSFCAP00000026456, EIF4E3, PABPC1L, EIF4G3, PAN3, PABPC1, LARP1, EIF4E, EIF4B, EIF4E2, EIF4A1, EEF2K, SCRN2, EIF4EBP2, PABPC4, ENSFCAP00000058166
Eukaryotic translation initiation factor 4F complex, and Deadenylation of mRNA: RPS6, EIF4E1B, EIF4G1, EIF4EBP1, EIF4A2, M3WTU8_FELCA, EIF4G2, EIF4H, RPS6KB1, ENSFCAP00000026456, EIF4E3, PABPC1L, EIF4G3, PABPC1, EIF4E, EIF4B, EIF4E2, EIF4A1, EEF2K, EIF4EBP2
Eukaryotic translation initiation factor 4F complex, and Eukaryotic translation initiation factor 4E binding: EIF4E1B, EIF4G1, EIF4EBP1, EIF4A2, M3WTU8_FELCA, EIF4G2, EIF4H, ENSFCAP00000026456, EIF4E3, EIF4G3, PABPC1, EIF4E, EIF4E2, EIF4A1, EIF4EBP2
Eukaryotic translation initiation factor 4E (eIF-4E), conserved site, and Initiation factor 4G: EIF4E1B, EIF4G1, EIF4EBP1, EIF4G3, EIF4E, EIF4E2
Mixed, incl. ATP-dependent RNA helicase eIF4A, DEAD-box helicase domain, and RNA strand-exchange activity: EIF4A2, M3WTU8_FELCA, EIF4G2, EIF4H, PABPC1, EIF4A1
CCR4-NOT complex, and tob/btg1 family: CNOT7, CNOT8, CNOT6, TOB2, CNOT11, CNOT3, PUM2, CNOT1, BTG3, CNOT9, CNOT2, CNOT4, ENSFCAP00000047497, CNOT10, TOB1, CNOT6L, NANOS1
CCR4-NOT complex: CNOT7, CNOT8, CNOT6, CNOT11, CNOT3, CNOT1, CNOT9, CNOT2, CNOT4, CNOT10, CNOT6L
CCR4-NOT core complex, and CCR4-NOT complex: CNOT11, CNOT3, CNOT1, CNOT9, CNOT2, CNOT10
Mixed, incl. NUDIX hydrolase domain, and Deadenylation-independent decapping of nuclear-transcribed mRNA: DCP2, DCP1A, NAXE, EDC4, YJEFN3, NAXD, NUDT3, LOC101082293, NUDT4, ZFP36L1, NUDT17, NUDT15, DDX6, NUDT6, NUDT14, NUDT19, NUDT18, ZFP36L2, EDC3, XRN1, ENSFCAP00000051025, EIF4ENIF1, NUDT1, LSM14A, TDRD12, ENSFCAP00000056508, DCP1B, MEX3D, ENSFCAP00000061458
NUDIX hydrolase domain, and Deadenylation-independent decapping of nuclear-transcribed mRNA: DCP2, DCP1A, NAXE, EDC4, YJEFN3, NAXD, NUDT3, LOC101082293, NUDT4, NUDT17, NUDT15, DDX6, NUDT6, NUDT14, NUDT19, NUDT18, EDC3, XRN1, EIF4ENIF1, NUDT1, LSM14A, TDRD12, DCP1B, ENSFCAP00000061458
Mixed, incl. Deadenylation-independent decapping of nuclear-transcribed mRNA, and 5-3 exoribonuclease activity: DCP2, DCP1A, EDC4, YJEFN3, DDX6, NUDT19, EDC3, XRN1, EIF4ENIF1, LSM14A, TDRD12, DCP1B
Deadenylation-independent decapping of nuclear-transcribed mRNA, and 5-3 exoribonuclease activity: DCP2, DCP1A, EDC4, DDX6, EDC3, XRN1, DCP1B
8-oxo-7,8-dihydroguanosine triphosphate pyrophosphatase activity, and GDP catabolic process: LOC101082293, NUDT15, NUDT14, NUDT18, NUDT1
Mixed, incl. SMN complex, and Methylosome: GEMIN5, WDR77, BAZ2B, GEMIN6, BCDIN3D, TGS1, PRMT7, GEMIN8, SETD7, GEMIN2, PRMT3, SMN, GEMIN4, RIOK1, DDX20, DDAH2, CLNS1A, PRMT1, SMYD3, ENSFCAP00000032616, PRMT8, EIF1AD, GEMIN7, WDSUB1, STRAP, PRMT5, OR4K2, SPATA6L, ENSFCAP00000060575
SMN complex, and AD domain: GEMIN5, GEMIN6, GEMIN8, GEMIN2, SMN, GEMIN4, DDX20, ENSFCAP00000032616, GEMIN7, STRAP, SPATA6L
SMN complex: GEMIN5, GEMIN8, GEMIN4, DDX20, GEMIN7
Mixed, incl. Methylosome, and Protein arginine N-methyltransferase: WDR77, BCDIN3D, PRMT7, SETD7, PRMT3, RIOK1, DDAH2, CLNS1A, PRMT1, SMYD3, PRMT8, EIF1AD, PRMT5, ENSFCAP00000060575
